(R,R)-butane-2,3-diol biosynthesis in Capronia epimyces CBS 606.96

Class: Polyol metabolism. Proteins placed by automatic annotation (unreviewed entries).

Sub-pathway: (R,R)-butane-2,3-diol from pyruvate
Step 2 of 3: acetolactate decarboxylase (EC 4.1.1.5). Genes: A1O3_07898 (W9YB68)
  (2S)-2-acetolactate + H(+) = (R)-acetoin + CO2 [RHEA:21580]
